Organism: Terrimicrobium sacchariphilum. Proteins placed by automatic annotation (unreviewed entries).

Sub-pathway: thiamine phosphate from 4-amino-2-methyl-5-diphosphomethylpyrimidine and 4-methyl-5-(2-phosphoethyl)-thiazole
Step 1 of 1: thiamine phosphate synthase (EC 2.5.1.3). Genes: thiE (TSACC_3634, A0A146GEN0)
  2-[(2R,5Z)-2-carboxy-4-methylthiazol-5(2H)-ylidene]ethyl phosphate + 4-amino-2-methyl-5-(diphosphooxymethyl)pyrimidine + 2 H(+) = thiamine phosphate + CO2 + diphosphate [RHEA:47844]
  2-(2-carboxy-4-methylthiazol-5-yl)ethyl phosphate + 4-amino-2-methyl-5-(diphosphooxymethyl)pyrimidine + 2 H(+) = thiamine phosphate + CO2 + diphosphate [RHEA:47848]
  4-methyl-5-(2-phosphooxyethyl)-thiazole + 4-amino-2-methyl-5-(diphosphooxymethyl)pyrimidine + H(+) = thiamine phosphate + diphosphate [RHEA:22328]

Sub-pathway: thiamine diphosphate from thiamine phosphate
Step 1 of 1: thiamine-phosphate kinase (EC 2.7.4.16). Genes: thiL (TSACC_161, A0A146G1W9)
  thiamine phosphate + ATP = thiamine diphosphate + ADP [RHEA:15913]

Not placed at a step:
Member: phosphomethylpyrimidine synthase (EC 4.1.99.17). Genes: thiC (TSACC_1141, A0A146G125)
  5-amino-1-(5-phospho-beta-D-ribosyl)imidazole + S-adenosyl-L-methionine = 4-amino-2-methyl-5-(phosphooxymethyl)pyrimidine + CO + 5'-deoxyadenosine + formate + L-methionine + 3 H(+) [RHEA:24840]
Member: thiazole synthase (EC 2.8.1.10). Genes: thiG (TSACC_393, A0A146GCY4)
  [ThiS sulfur-carrier protein]-C-terminal-Gly-aminoethanethioate + 2-iminoacetate + 1-deoxy-D-xylulose 5-phosphate = [ThiS sulfur-carrier protein]-C-terminal Gly-Gly + 2-[(2R,5Z)-2-carboxy-4-methylthiazol-5(2H)-ylidene]ethyl phosphate + 2 H2O + H(+) [RHEA:26297]

Pathway: thiamine diphosphate biosynthesis (cofactor biosynthesis) in Terrimicrobium sacchariphilum.
